Citric Acid Cycle in Williamsia sterculiae CPCC 203464
Subsystem of EMBL GEMs Williamsia sterculiae CPCC 203464, a genome-scale metabolic model of Williamsia sterculiae CPCC 203464. It holds 14 reactions and 20 genes.
The model file names no subsystems; reactions are grouped by the subsystem or pathway that their identifiers have in BiGG, VMH, KEGG or MetaCyc, so a group may be only a fragment of its pathway.

reaction | equation | compartment | EC | gene rule | PMID
AKGDb: Oxoglutarate dehydrogenase (dihydrolipoamide S-succinyltransferase) | CoA + S Succinyldihydrolipoamide -> Succinyl-CoA + Dihydrolipoamide | cytosol | 2.3.1.61 | WP_076480217.1 | -
SUCOAS: Succinyl-CoA synthetase (ADP-forming) | ATP + CoA + Succinate <-> ADP + Phosphate + Succinyl-CoA | cytosol | 6.2.1.5 | WP_076476573.1 and WP_076476575.1 | -
FRD3: Fumarate reductase | 2-Demethylmenaquinol 8 + Fumarate -> 2-Demethylmenaquinone 8 + Succinate | cytosol | 1.3.99.1 | WP_076477037.1 and WP_076477039.1 and WP_076477042.1 and WP_076477438.1 | -
FUM: Fumarase | Fumarate + H2O <-> L-Malate | cytosol | 4.2.1.2 | WP_076477398.1 | -
MDH: Malate dehydrogenase | L-Malate + NAD+ <-> H+ + NADH + Oxaloacetate | cytosol | 1.1.1.37 | WP_076476662.1 | -
CS: Citrate synthase | Acetyl-CoA + H2O + Oxaloacetate -> Citrate + CoA + H+ | cytosol | 2.3.3.3 | WP_076476885.1 or WP_076477388.1 or WP_076480106.1 or WP_076481266.1 or WP_083709226.1 | -
ACONT: Aconitase | Citrate <-> Isocitrate | cytosol | 4.2.1.3 | WP_076477869.1 | -
ICDHyr: Isocitrate dehydrogenase (NADP) | Isocitrate + NADP+ <-> 2-Oxoglutarate + CO2 + NADPH | cytosol | 1.1.1.42 | WP_076477009.1 | -
OXGDC: 2 oxoglutarate decarboxylase | 2-Oxoglutarate + H+ -> CO2 + Succinic semialdehyde | cytosol | 4.1.1.71 | WP_083709285.1 | -
CITL: Citrate lyase | Citrate -> Acetate + Oxaloacetate | cytosol | 4.1.3.6 | WP_083709240.1 | -
MDH2: Malate dehydrogenase (ubiquinone 8 as acceptor) | L-Malate + Ubiquinone-8 -> Oxaloacetate + Ubiquinol-8 | cytosol | - | WP_076478429.1 or WP_083710022.1 | -
MDH3: Malate dehydrogenase (menaquinone 8 as acceptor) | L-Malate + Menaquinone 8 -> Menaquinol 8 + Oxaloacetate | cytosol | - | WP_076478429.1 or WP_083710022.1 | -
FRD2: Fumarate reductase | Fumarate + Menaquinol 8 -> Menaquinone 8 + Succinate | cytosol | - | WP_076477037.1 and WP_076477039.1 and WP_076477042.1 and WP_076477438.1 | -
SUCD1: Succinate dehydrogenase | FADH2 + Fumarate -> FAD + Succinate | cytosol | 1.3.5.1 | WP_076477037.1 and WP_076477039.1 and WP_076477042.1 and WP_076477438.1 | -